L-valine biosynthesis in Virgibacillus salinus

Class: Amino-acid biosynthesis. Proteins placed by automatic annotation (unreviewed entries).

Sub-pathway: L-valine from pyruvate
Step 1 of 4: acetolactate synthase (EC 2.2.1.6). Genes: SAMN05216231_0909 (A0A1H0YXH2), SAMN05216231_0908 (A0A1H0YXN6)
  2 pyruvate + H(+) = (2S)-2-acetolactate + CO2 [RHEA:25249]
Step 2 of 4: ketol-acid reductoisomerase (NADP(+)) (EC 1.1.1.86); ketol-acid reductoisomerase [NAD(P)(+)] (EC 1.1.1.383). Genes: ilvC (SAMN05216231_0910, A0A1H0YXQ0)
  (2R)-2,3-dihydroxy-3-methylbutanoate + NADP(+) = (2S)-2-acetolactate + NADPH + H(+) [RHEA:22068]
  (2R,3R)-2,3-dihydroxy-3-methylpentanoate + NADP(+) = (S)-2-ethyl-2-hydroxy-3-oxobutanoate + NADPH + H(+) [RHEA:13493]
Step 3 of 4: dihydroxy-acid dehydratase (EC 4.2.1.9). Genes: ilvD (SAMN05216231_0907, A0A1H0YXF3)
  (2R,3R)-2,3-dihydroxy-3-methylpentanoate = (S)-3-methyl-2-oxopentanoate + H2O [RHEA:27694]
  (2R)-2,3-dihydroxy-3-methylbutanoate = 3-methyl-2-oxobutanoate + H2O [RHEA:24809]
Step 4 of 4: branched-chain-amino-acid transaminase (EC 2.6.1.42). Genes: SAMN05216231_0944 (A0A1H0YZT2)
  L-leucine + 2-oxoglutarate = 4-methyl-2-oxopentanoate + L-glutamate [RHEA:18321]
  L-valine + 2-oxoglutarate = 3-methyl-2-oxobutanoate + L-glutamate [RHEA:24813]
  L-isoleucine + 2-oxoglutarate = (S)-3-methyl-2-oxopentanoate + L-glutamate [RHEA:24801]
